Polypeptide chain elongation in Jonesia denitrificans DSM 20603

Class: Protein biosynthesis. Proteins placed by automatic annotation (unreviewed entries).

Other members. Genes: efp (Jden_1329, C7R4C8)
